IMP biosynthesis via salvage pathway in Alligator sinensis

Class: Purine metabolism. Proteins placed by automatic annotation (unreviewed entries).

Sub-pathway: IMP from AMP
Step 1 of 1: AMP deaminase (EC 3.5.4.6). Genes: AMPD3 (A0A1U7RD03), AMPD2 (A0A1U7SME1)
  AMP + H2O + H(+) = IMP + NH4(+) [RHEA:14777]

Sub-pathway: IMP from hypoxanthine
Step 1 of 1: hypoxanthine phosphoribosyltransferase (EC 2.4.2.8). Genes: PRTFDC1 (A0A3Q0GR93)
  IMP + diphosphate = hypoxanthine + 5-phospho-alpha-D-ribose 1-diphosphate [RHEA:17973]
Step 1 of 1: hypoxanthine phosphoribosyltransferase (EC 2.4.2.8). Genes: HPRT1 (A0A3Q0HLD7)
  IMP + diphosphate = hypoxanthine + 5-phospho-alpha-D-ribose 1-diphosphate [RHEA:17973]
  GMP + diphosphate = guanine + 5-phospho-alpha-D-ribose 1-diphosphate [RHEA:25424]

Not placed at a step:
Other members. Genes: LOC102384893 (A0A3Q0FKF0)
